Organism: Flavobacterium amnicola. Proteins placed by automatic annotation (unreviewed entries).

Other members. Genes: EQG63_03105 (A0A4Q1K5Z5)

Pathway: UDP-alpha-D-xylose biosynthesis (nucleotide-sugar biosynthesis) in Flavobacterium amnicola.
